RNA processing > organelle machinery > ribonuclease activities > endoribonuclease (YbeY)
Carpinus fangiana, MapMan bin assignment (PLAZA 5.0)

Identifier: 16.11.1.9
Parent bin: RNA processing > organelle machinery > ribonuclease activities

Genes assigned to this bin (1):
- Cfa013388
